Phosphatidylinositol phosphate biosynthesis in Rhodococcus wratislaviensis

Class: Phospholipid metabolism. Proteins placed by automatic annotation (unreviewed entries).

Member. Genes: Rhow_004447 (A0A402CB30)
  1,2-di-(9Z-octadecenoyl)-sn-glycero-3-cytidine-5'-diphosphate + 1D-myo-inositol 3-phosphate = 1,2-di-(9Z-octadecenoyl)-sn-glycero-3-phospho-(1D-myo-inositol-3-phosphate) + CMP + H(+) [RHEA:61216]
  a CDP-1,2-diacyl-sn-glycerol + 1D-myo-inositol 3-phosphate = a 1,2-diacyl-sn-glycero-3-phospho-(1D-myo-inositol-3-phosphate) + CMP + H(+) [RHEA:60504]
